One subsystem of Rat-GEM, a genome-scale metabolic model of Rattus norvegicus, version 2.1.0: 20 reactions and 21 genes.

- dolichyl-phosphate-D-mannose + gpi heparan sulfate -> dolichyl-phosphate + H+ + Mannosyl-3-(Phosphoethanolaminyl-Mannosyl)-Glucosaminyl-Acylphosphatidylinositol (M4A) in the endoplasmic reticulum. H8 Mannosyltransferase, Endoplasmic Reticulum (EC 2.4.1.-), encoded by Pigz. PMID 15208306.
- dolichyl-phosphate-D-mannose + gpi heparan sulfate -> dolichyl-phosphate + H+ + Mannosyl-3-(Phosphoethanolaminyl-Mannosyl)-Glucosaminyl-Acylphosphatidylinositol (M4A)) in the endoplasmic reticulum. H8 Mannosyltransferase, Endoplasmic Reticulum (EC 2.4.1.-), encoded by Pigz. PMID 15208306.
- glycophosphatidylinositol-(GPI)-anchored-protein-precursor + Mannosyl-3-(Phosphoethanolaminyl-Mannosyl)-Glucosaminyl-Acylphosphatidylinositol (M4A)) -> gpi_sig + Mannosyl-3-(Phosphoethanolaminyl-Mannosyl)-Glucosaminyl-Acylphosphatidylinositol-Protein (M4A) in the endoplasmic reticulum. M4A Transamidase, Endoplasmic Reticulum (EC 1.4.3.14), encoded by Pigs and Pigu and Pigk and Gpaa1. PMID 10727241, 11483512, 12802054, 15208306, 9356492, 9468317.
- mem2emgacpail heparan sulfate + PE-LD pool -> 1,2-diacylglycerol-LD-PE pool + Mannosyl-3-(Phosphoethanolaminyl-Mannosyl)-Glucosaminyl-Acylphosphatidylinositol (M4A)) in the endoplasmic reticulum. M4B Phosphoethanolaminyl Transferase, Endoplasmic Reticulum, encoded by Pigf and Pigg. PMID 15208306, 15632136.
- H2O + phosphatidylinositol-4,5-bisphosphate <-> 1-phosphatidyl-1D-myo-inositol-5-phosphate + Pi in the nucleus. Phosphatidylinositol-3,4-Bisphosphate 4-Phosphatase (EC 3.1.3.66), no gene assigned. PMID 11756679, 7556092, 7567999, 9295334, 9356448.
- 1-phosphatidyl-1D-myo-inositol-5-phosphate + H2O -> PI pool + Pi in the nucleus. Phosphatidylinositol-3,4,5-Trisphosphate 3-Phosphatase (EC 3.1.3.67), no gene assigned. PMID 7556092, 9367831.
- 1-phosphatidyl-1D-myo-inositol-5-phosphate + ATP -> ADP + H+ + phosphatidylinositol-3,5-bisphosphate in the nucleus. Phosphatidylinositol 3-Kinase (EC 2.7.1.137), encoded by (Pik3c2a and Pik3c2b) or Pik3c2g. PMID 10358929, 11493657, 9043658, 9211928.
- 1-phosphatidyl-1D-myo-inositol-5-phosphate + ATP -> ADP + H+ + phosphatidylinositol-4,5-bisphosphate in the Golgi apparatus. 1-Phosphatidylinositol 4-Kinase (EC 2.7.1.67), encoded by Pi4kb or Pi4ka. PMID 10358929, 11493657, 7961848, 9211928.
- 1-phosphatidyl-1D-myo-inositol-5-phosphate + ATP -> ADP + H+ + phosphatidylinositol-4,5-bisphosphate in the endoplasmic reticulum. Phosphatidylinositol 3-Kinase (EC 2.7.1.137), encoded by Pi4kb or Pi4ka. PMID 10358929, 11493657, 9043658, 9211928.
- 1-phosphatidyl-1D-myo-inositol-3-phosphate + ATP -> ADP + H+ + phosphatidylinositol-3,5-bisphosphate in the Golgi apparatus. 1-Phosphatidylinositol-4-Phosphate 5-Kinase (EC 2.7.1.68), encoded by Pip5k1b or Pip5k1a or Pip5k1c. PMID 10231032, 10358929, 11493657, 9211928.
- ATP + phosphatidylinositol-3,5-bisphosphate -> ADP + H+ + phosphatidylinositol-3,4,5-trisphosphate in the Golgi apparatus. 1-Phosphatidylinositol-4-Phosphate 5-Kinase (EC 2.7.1.68), encoded by Pip5k1b or Pip5k1a or Pip5k1c. PMID 10231032, 10358929, 11493657, 9211928.
- 1-phosphatidyl-1D-myo-inositol-3-phosphate + ATP -> ADP + H+ + phosphatidylinositol-3,5-bisphosphate in the nucleus. 1-Phosphatidylinositol-4-Phosphate 5-Kinase (EC 2.7.1.68), no gene assigned. PMID 10231032, 10358929, 11493657, 9211928.
- 1-phosphatidyl-1D-myo-inositol-3-phosphate + ATP -> ADP + H+ + phosphatidylinositol-3,5-bisphosphate in the endoplasmic reticulum. 1-Phosphatidylinositol-4-Phosphate 5-Kinase (EC 2.7.1.68), encoded by Pip4k2a or Pip4k2c or Pip4k2b. PMID 10231032, 10358929, 11493657, 9211928.
- ATP + phosphatidylinositol-3,5-bisphosphate -> ADP + H+ + phosphatidylinositol-3,4,5-trisphosphate in the endoplasmic reticulum. 1-Phosphatidylinositol-4-Phosphate 5-Kinase (EC 2.7.1.68), encoded by Pip4k2a or Pip4k2c or Pip4k2b. PMID 10231032, 10358929, 11493657, 9211928.
- H2O + phosphatidylinositol-3,4,5-trisphosphate <-> phosphatidylinositol-3,5-bisphosphate + Pi in the endoplasmic reticulum. Phosphatidylinositol-3,4,5-Trisphosphate 3-Phosphatase (EC 3.1.3.67), encoded by Tpte2. PMID 7556092.
- H2O + PI pool -> H+ + inositol + phosphatidate-LD-PI pool in the cytosol. Phospholipase D (EC 3.1.4.4), encoded by Pld2. PMID 3135804.
- H2O + PI pool -> H+ + inositol + phosphatidate-LD-PI pool in the Golgi apparatus. Phospholipase D (EC 3.1.4.4), encoded by Pld1. PMID 3135804.
- H2O + PI pool -> H+ + inositol + phosphatidate-LD-PI pool in the endoplasmic reticulum. Phospholipase D (EC 3.1.4.4), encoded by Pld1. PMID 3135804.
- H2O + phosphatidylinositol-4,5-bisphosphate <-> 1-phosphatidyl-1D-myo-inositol-5-phosphate + Pi in the mitochondria. Phosphatidylinositol-3,4-Bisphosphate 4-Phosphatase (EC 3.1.3.66), no gene assigned. PMID 11756679, 7556092, 7567999, 9295334, 9356448.
- 1-phosphatidyl-1D-myo-inositol-5-phosphate + ATP -> ADP + H+ + phosphatidylinositol-4,5-bisphosphate in the mitochondria. 1-Phosphatidylinositol 4-Kinase (EC 2.7.1.67), encoded by Pi4kb or Pi4ka. PMID 10358929, 11493657, 7961848, 9211928.

Subsystem: Phosphatidylinositol phosphate metabolism